AGORA2 Rothia aeria F0474: Citric acid cycle
Organism: Rothia aeria F0474
17 reactions and 16 genes.

1. Citrate Lyase (CITL), EC 4.1.3.6
   Citrate => Acetate + Oxaloacetate  (cytosol)
   Genes: g.24422.CDS.255

2. (S)-Malate:FAD oxidoreductase (MALFADO), EC 1.1.5.4
   FAD + L-malate <=> FADH2 + Oxaloacetate  (cytosol)
   Genes: g.24422.CDS.1744

3. ITP oxaloacetate carboxy lyase adding ITP phosphoenolpyruvate forming, irreversible (OAACLi)
   ITP(3-) + Oxaloacetate => CO2 + IDP(3-) + Phosphoenolpyruvate  (cytosol)
   Genes: g.24422.CDS.17

4. succinate dehyrdogenase (SUCD4), EC 1.3.99.1
   FADH2 + Ubiquinone-8 <=> FAD + Ubiquinol-8  (cytosol)
   Genes: (g.24422.CDS.1463 and g.24422.CDS.1531) or g.24422.CDS.1043 or g.24422.CDS.1907

5. 3-Carboxy-1-hydroxypropyl-ThPP:lipoamide (3CARLPDH), EC 1.2.4.2
   3-Carboxy-1-hydroxypropyl-ThPP + lipoamide <=> S-Succinyldihydrolipoamide + Thiamine diphosphate  (cytosol)
   Genes: 1125724.3.593_12_11.peg or 1125724.3.593_12_11.peg

6. 2-oxoglutarate dehydrogenase (r0163c), EC 1.2.4.2
   2-Oxoglutarate + H+ + Thiamine diphosphate => 3-Carboxy-1-hydroxypropyl-ThPP + CO2  (cytosol)
   Genes: 1125724.3.593_12_11.peg or 1125724.3.593_12_11.peg

7. fumarate reductase (FRD2), EC 1.3.99.1
   Fumarate + Menaquinol 8 => Menaquinone 8 + Succinate  (cytosol)
   Genes: 1125724.3.1170_23.peg or 1125724.3.1171_22.peg

8. Malate dehydrogenase (menaquinone 8 as acceptor) (MDH3), EC 1.1.5.4
   L-malate + Menaquinone 8 => Menaquinol 8 + Oxaloacetate  (cytosol)
   Genes: 1125724.3.1936_40.peg

9. succinate dehydrogenase (irreversible) (menaquinone8) (SUCDimq)
   Menaquinone 8 + Succinate => Fumarate + Menaquinol 8  (cytosol)
   Genes: 1125724.3.1172_33.peg or 1125724.3.1173_29.peg

10. fumarate reductase (FRD3), EC 1.3.99.1
   2-Demethylmenaquinol 8 + Fumarate => 2-Demethylmenaquinone 8 + Succinate  (cytosol)
   Genes: 1125724.3.1170_23.peg or 1125724.3.1171_22.peg

11. succinate dehydrogenase (SUCD1), EC 1.3.5.2
   FAD + Succinate <=> FADH2 + Fumarate  (cytosol)
   Genes: g.24422.CDS.1043 or g.24422.CDS.1907 or (unknown gene and g.24422.CDS.1463 and g.24422.CDS.1531)

12. fumarate reductase (FRD7), EC 1.3.99.1
   Fumarate + Ubiquinol-8 => Ubiquinone-8 + Succinate  (cytosol)

13. succinate dehydrogenase (irreversible) (SUCDi), EC 1.3.5.2
   Ubiquinone-8 + Succinate => Fumarate + Ubiquinol-8  (cytosol)
   Genes: 1125724.3.1172_33.peg or 1125724.3.1173_29.peg

14. Fumarase (FUM), EC 4.2.1.2
   Fumarate + H2O <=> L-malate  (cytosol)
   Genes: 1125724.3.1139_36.peg

15. Malate dehydrogenase (ubiquinone 8 as acceptor) (MDH2), EC 1.1.5.4
   L-malate + Ubiquinone-8 => Oxaloacetate + Ubiquinol-8  (cytosol)
   Genes: 1125724.3.1936_40.peg

16. succinyl-CoA synthetase (ADP-forming) (SUCOAS), EC 6.2.1.5
   ATP + CoA + Succinate <=> ADP + phosphate + Succinyl-CoA  (cytosol)
   Genes: 1125724.3.618_21.peg or 1125724.3.619_20.peg

17. succinyl-CoA:enzyme N6-(dihydrolipoyl)lysine S-succinyltransferase, irreversible (r0556ci)
   dihydrolipoamide + Succinyl-CoA => S-Succinyldihydrolipoamide + CoA  (cytosol)
   Genes: 1125724.3.593_12_11.peg or 1125724.3.593_12_11.peg